Organism: Candidatus Nitrospira nitrificans. Proteins placed by automatic annotation (unreviewed entries).

Sub-pathway: menaquinol from 1,4-dihydroxy-2-naphthoate
Step 2 of 2: demethylmenaquinone methyltransferase (EC 2.1.1.163). Genes: ubiE (COMA2_20419, A0A0S4LFS8)
  a 2-demethylmenaquinol + S-adenosyl-L-methionine = a menaquinol + S-adenosyl-L-homocysteine + H(+) [RHEA:42640]

Pathway: menaquinone biosynthesis (quinol/quinone metabolism) in Candidatus Nitrospira nitrificans.
